EMBL GEMs Hymenobacter mucosus DSM 28041: Tyrosine, Tryptophan, and Phenylalanine Metabolism
Organism: Hymenobacter mucosus DSM 28041
21 reactions and 23 genes.
The model file names no subsystems; reactions are grouped by the subsystem or pathway that their identifiers have in BiGG, VMH, KEGG or MetaCyc, so a group may be only a fragment of its pathway.

- D-Erythrose 4-phosphate + H2O + Phosphoenolpyruvate → 2-Dehydro-3-deoxy-D-arabino-heptonate 7-phosphate + Phosphate in the cytosol. 3-deoxy-D-arabino-heptulosonate 7-phosphate synthetase (EC 2.5.1.54), encoded by WP_045687161.1 or WP_045689644.1.
- 2-Dehydro-3-deoxy-D-arabino-heptonate 7-phosphate → 3-Dehydroquinate + Phosphate in the cytosol. 3-dehydroquinate synthase (EC 4.2.3.4), encoded by WP_089332387.1 or WP_089333168.1.
- 3-Dehydroquinate → 3-Dehydroshikimate + H2O in the cytosol. 3-dehydroquinate dehydratase, irreversible (EC 4.2.1.10), encoded by WP_089331501.1.
- 3-Dehydroshikimate + H+ + NADPH ⇌ NADP+ + Shikimate in the cytosol. Shikimate dehydrogenase (EC 1.1.1.282), encoded by WP_089332150.1.
- ATP + Shikimate → ADP + H+ + Shikimate 5-phosphate in the cytosol. Shikimate kinase (EC 2.7.1.71), encoded by WP_089332387.1.
- Phosphoenolpyruvate + Shikimate 5-phosphate ⇌ 5-O-(1-Carboxyvinyl)-3-phosphoshikimate + Phosphate in the cytosol. 3-phosphoshikimate 1-carboxyvinyltransferase (EC 2.5.1.19), encoded by WP_089333169.1.
- 5-O-(1-Carboxyvinyl)-3-phosphoshikimate → Chorismate + Phosphate in the cytosol. Chorismate synthase (EC 4.2.3.5), encoded by WP_089332004.1.
- Chorismate + L-Glutamine → Anthranilate + L-Glutamate + H+ + Pyruvate in the cytosol. Anthranilate synthase (EC 4.1.3.27), encoded by WP_089331640.1 or WP_089331641.1 or (WP_045687157.1 and WP_089331641.1) or (WP_089331641.1 and WP_089333337.1).
- Anthranilate + 5-Phospho-alpha-D-ribose 1-diphosphate → Diphosphate + N-(5-Phospho-D-ribosyl)anthranilate in the cytosol. Anthranilate phosphoribosyltransferase (EC 2.4.2.18), encoded by WP_089331640.1 or WP_089331641.1.
- N-(5-Phospho-D-ribosyl)anthranilate → 1-(2-Carboxyphenylamino)-1-deoxy-D-ribulose 5-phosphate in the cytosol. Phosphoribosylanthranilate isomerase (irreversible) (EC 5.3.1.24), encoded by WP_089331639.1.
- 1-(2-Carboxyphenylamino)-1-deoxy-D-ribulose 5-phosphate + H+ → C'-(3-Indolyl)-glycerol 3-phosphate + CO2 + H2O in the cytosol. Indole-3-glycerol-phosphate synthase (EC 4.1.1.48), encoded by WP_045687170.1 or WP_089331639.1.
- C'-(3-Indolyl)-glycerol 3-phosphate + L-Serine → Glyceraldehyde 3-phosphate + H2O + L-Tryptophan in the cytosol. Tryptophan synthase (indoleglycerol phosphate) (EC 4.2.1.20), encoded by WP_089331637.1.
- 2-Oxoglutarate + L-Phenylalanine ⇌ L-Glutamate + Phenylpyruvate in the cytosol. Phenylalanine transaminase (EC 2.6.1.9), encoded by WP_045688324.1 or WP_045689646.1 or WP_089332487.1 or WP_089332767.1 or WP_089332819.1.
- 2-Oxoglutarate + L-Tyrosine ⇌ 3-(4-Hydroxyphenyl)pyruvate + L-Glutamate in the cytosol. Tyrosine transaminase (EC 2.6.1.1, 2.6.1.5, 2.6.1.57), encoded by WP_045688324.1 or WP_045689646.1 or WP_089332487.1 or WP_089332767.1.
- 3-(4-Hydroxyphenyl)pyruvate + CoA + Ferredoxin (oxidized form 4:2) ⇌ CO2 + H+ + 4 Hydroxyphenylacetyl CoA C29H42N7O18P3S + Ferredoxin (reduced form 4:2) in the cytosol. Indolepyruvate ferredoxin oxidoreductase (hydroxyphenylpyvurate), no gene assigned.
- CoA + Indolepyruvate + Ferredoxin (oxidized form 4:2) ⇌ CO2 + H+ + Ferredoxin (reduced form 4:2) + S-2-(indol-3-yl)acetyl-CoA in the cytosol. Indolepyruvate ferredoxin oxidoreductase, no gene assigned.
- Chorismate → Prephenate in the cytosol. Chorismate mutase (EC 5.4.99.5), encoded by WP_045689644.1 or WP_045689647.1.
- NAD+ + Prephenate → 3-(4-Hydroxyphenyl)pyruvate + CO2 + NADH in the cytosol. Prephenate dehydrogenase (EC 1.3.1.12), encoded by WP_045689645.1.
- H+ + Prephenate → CO2 + H2O + Phenylpyruvate in the cytosol. Prephenate dehydratase (EC 4.2.1.91), encoded by WP_045689647.1.
- H+ + Indolepyruvate ⇌ CO2 + Indole 3 acetaldehyde in the cytosol. Indole 3 pyruvate decarboxylase (EC 4.1.1.74), no gene assigned.
- Indole + L-Serine → H2O + L-Tryptophan in the cytosol. Tryptophan synthase (indole) (EC 4.2.1.20), encoded by WP_089331638.1.

Genes: WP_089331640.1, WP_089331641.1, WP_045687157.1, WP_089333337.1, WP_045689644.1, WP_045689647.1, WP_089332004.1, WP_045687161.1, WP_089332387.1, WP_089333168.1, WP_089331501.1, WP_045687170.1, WP_089331639.1, WP_045688324.1, WP_045689646.1, WP_089332487.1, WP_089332767.1, WP_089332819.1, WP_045689645.1, WP_089333169.1, WP_089332150.1, WP_089331637.1, WP_089331638.1